Organism: Gracilibacillus oryzae. Proteins placed by automatic annotation (unreviewed entries).

Sub-pathway: D-ribose 5-phosphate from beta-D-ribopyranose
Step 2 of 2: ribokinase (EC 2.7.1.15). Genes: rbsK (F9U64_14370, A0A7C8GSQ2), rbsK (F9U64_14750, A0A7C8KSV1)
  D-ribose + ATP = D-ribose 5-phosphate + ADP + H(+) [RHEA:13697]

Pathway: D-ribose degradation (carbohydrate metabolism) in Gracilibacillus oryzae.
